L-lysine biosynthesis via DAP pathway in Bifidobacterium criceti

Class: Amino-acid biosynthesis. Proteins placed by automatic annotation (unreviewed entries).

Sub-pathway: (S)-tetrahydrodipicolinate from L-aspartate
Step 1 of 4: aspartate kinase (EC 2.7.2.4). Genes: B1526_0726 (A0A2A2EGC1)
  L-aspartate + ATP = 4-phospho-L-aspartate + ADP [RHEA:23776]
Step 2 of 4: aspartate-semialdehyde dehydrogenase (EC 1.2.1.11). Genes: asd (B1526_0728, A0A2A2EFJ6)
  L-aspartate 4-semialdehyde + phosphate + NADP(+) = 4-phospho-L-aspartate + NADPH + H(+) [RHEA:24284]
Step 3 of 4: 4-hydroxy-tetrahydrodipicolinate synthase (EC 4.3.3.7). Genes: dapA (B1526_0115, A0A2A2EIW9)
  L-aspartate 4-semialdehyde + pyruvate = (2S,4S)-4-hydroxy-2,3,4,5-tetrahydrodipicolinate + H2O + H(+) [RHEA:34171]
Step 4 of 4: 4-hydroxy-tetrahydrodipicolinate reductase (EC 1.17.1.8). Genes: dapB (B1526_0116, A0A2A2EIM9)
  (S)-2,3,4,5-tetrahydrodipicolinate + NAD(+) + H2O = (2S,4S)-4-hydroxy-2,3,4,5-tetrahydrodipicolinate + NADH + H(+) [RHEA:35323]
  (S)-2,3,4,5-tetrahydrodipicolinate + NADP(+) + H2O = (2S,4S)-4-hydroxy-2,3,4,5-tetrahydrodipicolinate + NADPH + H(+) [RHEA:35331]

Sub-pathway: LL-2,6-diaminopimelate from (S)-tetrahydrodipicolinate (succinylase route)
Step 1 of 3: 2,3,4,5-tetrahydropyridine-2,6-dicarboxylate N-succinyltransferase (EC 2.3.1.117). Genes: dapD (B1526_0500, A0A2A2EHB9)
  (S)-2,3,4,5-tetrahydrodipicolinate + succinyl-CoA + H2O = (S)-2-succinylamino-6-oxoheptanedioate + CoA [RHEA:17325]

Sub-pathway: DL-2,6-diaminopimelate from LL-2,6-diaminopimelate
Step 1 of 1: diaminopimelate epimerase (EC 5.1.1.7). Genes: dapF (B1526_0952, A0A2A2EFP1)
  (2S,6S)-2,6-diaminopimelate = meso-2,6-diaminopimelate [RHEA:15393]

Sub-pathway: L-lysine from DL-2,6-diaminopimelate
Step 1 of 1: diaminopimelate decarboxylase (EC 4.1.1.20). Genes: lysA (B1526_0333, A0A2A2EHY8)
  meso-2,6-diaminopimelate + H(+) = L-lysine + CO2 [RHEA:15101]
